Fatty acid biosynthesis - Silurus meridionalis (southern catfish)
KEGG pathway smeo00061
Organism: Silurus meridionalis (southern catfish) (Eukaryotes > Animals > Fishes > Siluriformes)
Genes are placed on KEGG's reference pathway by orthology. The organism may not use every step.
Class: Metabolism > Lipid metabolism

Fatty acid biosynthesis, elongation (module M00083, complete in this genome)
1) Acetyl-[acyl-carrier protein] + Malonyl-[acyl-carrier protein] => Acetoacetyl-[acp]. Acetyl-[acyl-carrier protein] + Malonyl-[acyl-carrier protein] <=> Acetoacetyl-[acp] + CO2 + Acyl-carrier protein (R04355, EC 2.3.1.179, 2.3.1.85). Catalysed by fatty acid synthase, animal type: fasn (124389005); 3-oxoacyl-[acyl-carrier-protein] synthase II: oxsm (124376073).
2) Acetoacetyl-[acp] <=> (3R)-3-Hydroxybutanoyl-[acyl-carrier protein]. (3R)-3-Hydroxybutanoyl-[acyl-carrier protein] + NADP+ <=> Acetoacetyl-[acp] + NADPH + H+ (R04533, EC 2.3.1.85, 1.1.1.-). Catalysed by fatty acid synthase, animal type: fasn; carbonyl reductase 4 / 3-oxoacyl-[acyl-carrier protein] reductase beta subunit: cbr4 (124377292).
3) (3R)-3-Hydroxybutanoyl-[acyl-carrier protein] <=> But-2-enoyl-[acyl-carrier protein]. (3R)-3-Hydroxybutanoyl-[acyl-carrier protein] <=> But-2-enoyl-[acyl-carrier protein] + H2O (R04428, EC 2.3.1.85, 4.2.1.-). Catalysed by fatty acid synthase, animal type: fasn; 3-hydroxyacyl-thioester dehydratase, animal type: 124402136.
4) But-2-enoyl-[acyl-carrier protein] <=> Butyryl-[acp]. Butyryl-[acp] + NADP+ <=> But-2-enoyl-[acyl-carrier protein] + NADPH + H+ (R04430, EC 2.3.1.85, 1.3.1.-). Catalysed by fatty acid synthase, animal type: fasn; mitochondrial enoyl-[acyl-carrier protein] reductase / trans-2-enoyl-CoA reductase: mecr (124383770).
5) Butyryl-[acp] + Malonyl-[acyl-carrier protein] => 3-Oxohexanoyl-[acp]. Butyryl-[acp] + Malonyl-[acyl-carrier protein] <=> 3-Oxohexanoyl-[acp] + CO2 + Acyl-carrier protein (R04952, EC 2.3.1.179, 2.3.1.85). Catalysed by fatty acid synthase, animal type: fasn; 3-oxoacyl-[acyl-carrier-protein] synthase II: oxsm.
6) 3-Oxohexanoyl-[acp] <=> (3R)-3-Hydroxyhexanoyl-[acyl-carrier protein]. (3R)-3-Hydroxyhexanoyl-[acyl-carrier protein] + NADP+ <=> 3-Oxohexanoyl-[acp] + NADPH + H+ (R04953, EC 2.3.1.85, 1.1.1.-). Catalysed by fatty acid synthase, animal type: fasn; carbonyl reductase 4 / 3-oxoacyl-[acyl-carrier protein] reductase beta subunit: cbr4.
7) (3R)-3-Hydroxyhexanoyl-[acyl-carrier protein] <=> trans-Hex-2-enoyl-[acp]. (3R)-3-Hydroxyhexanoyl-[acyl-carrier protein] <=> trans-Hex-2-enoyl-[acp] + H2O (R04954, EC 2.3.1.85, 4.2.1.-). Catalysed by fatty acid synthase, animal type: fasn; 3-hydroxyacyl-thioester dehydratase, animal type: 124402136.
8) trans-Hex-2-enoyl-[acp] <=> Hexanoyl-[acp]. Hexanoyl-[acp] + NADP+ <=> trans-Hex-2-enoyl-[acp] + NADPH + H+ (R04956, EC 2.3.1.85, 1.3.1.-). Catalysed by fatty acid synthase, animal type: fasn; mitochondrial enoyl-[acyl-carrier protein] reductase / trans-2-enoyl-CoA reductase: mecr.
9) Hexanoyl-[acp] + Malonyl-[acyl-carrier protein] => 3-Oxooctanoyl-[acp]. Hexanoyl-[acp] + Malonyl-[acyl-carrier protein] <=> 3-Oxooctanoyl-[acp] + CO2 + Acyl-carrier protein (R04957, EC 2.3.1.179, 2.3.1.85). Catalysed by fatty acid synthase, animal type: fasn; 3-oxoacyl-[acyl-carrier-protein] synthase II: oxsm.
10) 3-Oxooctanoyl-[acp] <=> (3R)-3-Hydroxyoctanoyl-[acyl-carrier protein]. (3R)-3-Hydroxyoctanoyl-[acyl-carrier protein] + NADP+ <=> 3-Oxooctanoyl-[acp] + NADPH + H+ (R04536, EC 2.3.1.85, 1.1.1.-). Catalysed by fatty acid synthase, animal type: fasn; carbonyl reductase 4 / 3-oxoacyl-[acyl-carrier protein] reductase beta subunit: cbr4.
11) (3R)-3-Hydroxyoctanoyl-[acyl-carrier protein] <=> trans-Oct-2-enoyl-[acp]. (3R)-3-Hydroxyoctanoyl-[acyl-carrier protein] <=> trans-Oct-2-enoyl-[acp] + H2O (R04537, EC 2.3.1.85, 4.2.1.-). Catalysed by fatty acid synthase, animal type: fasn; 3-hydroxyacyl-thioester dehydratase, animal type: 124402136.
12) trans-Oct-2-enoyl-[acp] <=> Octanoyl-[acp]. Octanoyl-[acp] + NADP+ <=> trans-Oct-2-enoyl-[acp] + NADPH + H+ (R04959, EC 2.3.1.85, 1.3.1.-). Catalysed by fatty acid synthase, animal type: fasn; mitochondrial enoyl-[acyl-carrier protein] reductase / trans-2-enoyl-CoA reductase: mecr.
13) Octanoyl-[acp] + Malonyl-[acyl-carrier protein] => 3-Oxodecanoyl-[acp]. Octanoyl-[acp] + Malonyl-[acyl-carrier protein] <=> 3-Oxodecanoyl-[acp] + CO2 + Acyl-carrier protein (R04960, EC 2.3.1.179, 2.3.1.85). Catalysed by fatty acid synthase, animal type: fasn; 3-oxoacyl-[acyl-carrier-protein] synthase II: oxsm.
14) 3-Oxodecanoyl-[acp] <=> (3R)-3-Hydroxydecanoyl-[acyl-carrier protein]. (3R)-3-Hydroxydecanoyl-[acyl-carrier protein] + NADP+ <=> 3-Oxodecanoyl-[acp] + NADPH (R04534, EC 2.3.1.85, 1.1.1.-). Catalysed by fatty acid synthase, animal type: fasn; carbonyl reductase 4 / 3-oxoacyl-[acyl-carrier protein] reductase beta subunit: cbr4.
15) (3R)-3-Hydroxydecanoyl-[acyl-carrier protein] <=> trans-Dec-2-enoyl-[acp]. (3R)-3-Hydroxydecanoyl-[acyl-carrier protein] <=> trans-Dec-2-enoyl-[acp] + H2O (R04535, EC 2.3.1.85, 4.2.1.-). Catalysed by fatty acid synthase, animal type: fasn; 3-hydroxyacyl-thioester dehydratase, animal type: 124402136.
16) trans-Dec-2-enoyl-[acp] <=> Decanoyl-[acp]. Decanoyl-[acp] + NADP+ <=> trans-Dec-2-enoyl-[acp] + NADPH + H+ (R04962, EC 2.3.1.85, 1.3.1.-). Catalysed by fatty acid synthase, animal type: fasn; mitochondrial enoyl-[acyl-carrier protein] reductase / trans-2-enoyl-CoA reductase: mecr.
17) Decanoyl-[acp] + Malonyl-[acyl-carrier protein] => 3-Oxododecanoyl-[acp]. Decanoyl-[acp] + Malonyl-[acyl-carrier protein] <=> 3-Oxododecanoyl-[acp] + CO2 + Acyl-carrier protein (R04963, EC 2.3.1.179, 2.3.1.85). Catalysed by fatty acid synthase, animal type: fasn; 3-oxoacyl-[acyl-carrier-protein] synthase II: oxsm.
18) 3-Oxododecanoyl-[acp] <=> (3R)-3-Hydroxydodecanoyl-[acyl-carrier protein]. (3R)-3-Hydroxydodecanoyl-[acyl-carrier protein] + NADP+ <=> 3-Oxododecanoyl-[acp] + NADPH + H+ (R04964, EC 2.3.1.85, 1.1.1.-). Catalysed by fatty acid synthase, animal type: fasn; carbonyl reductase 4 / 3-oxoacyl-[acyl-carrier protein] reductase beta subunit: cbr4.
19) (3R)-3-Hydroxydodecanoyl-[acyl-carrier protein] <=> trans-Dodec-2-enoyl-[acp]. (3R)-3-Hydroxydodecanoyl-[acyl-carrier protein] <=> trans-Dodec-2-enoyl-[acp] + H2O (R04965, EC 2.3.1.85, 4.2.1.-). Catalysed by fatty acid synthase, animal type: fasn; 3-hydroxyacyl-thioester dehydratase, animal type: 124402136.
20) trans-Dodec-2-enoyl-[acp] <=> Dodecanoyl-[acyl-carrier protein]. Dodecanoyl-[acyl-carrier protein] + NADP+ <=> trans-Dodec-2-enoyl-[acp] + NADPH + H+ (R04725, EC 2.3.1.85, 1.3.1.-). Catalysed by fatty acid synthase, animal type: fasn; mitochondrial enoyl-[acyl-carrier protein] reductase / trans-2-enoyl-CoA reductase: mecr.
21) Dodecanoyl-[acyl-carrier protein] + Malonyl-[acyl-carrier protein] => 3-Oxotetradecanoyl-[acp]. Dodecanoyl-[acyl-carrier protein] + Malonyl-[acyl-carrier protein] <=> 3-Oxotetradecanoyl-[acp] + CO2 + Acyl-carrier protein (R04726, EC 2.3.1.179, 2.3.1.85). Catalysed by fatty acid synthase, animal type: fasn; 3-oxoacyl-[acyl-carrier-protein] synthase II: oxsm.
22) 3-Oxotetradecanoyl-[acp] <=> (3R)-3-Hydroxytetradecanoyl-[acyl-carrier protein]. (3R)-3-Hydroxytetradecanoyl-[acyl-carrier protein] + NADP+ <=> 3-Oxotetradecanoyl-[acp] + NADPH + H+ (R04566, EC 2.3.1.85, 1.1.1.-). Catalysed by fatty acid synthase, animal type: fasn; carbonyl reductase 4 / 3-oxoacyl-[acyl-carrier protein] reductase beta subunit: cbr4.
23) (3R)-3-Hydroxytetradecanoyl-[acyl-carrier protein] <=> trans-Tetradec-2-enoyl-[acp]. (3R)-3-Hydroxytetradecanoyl-[acyl-carrier protein] <=> trans-Tetradec-2-enoyl-[acp] + H2O (R04568, EC 2.3.1.85, 4.2.1.-). Catalysed by fatty acid synthase, animal type: fasn; 3-hydroxyacyl-thioester dehydratase, animal type: 124402136.
24) trans-Tetradec-2-enoyl-[acp] <=> Tetradecanoyl-[acp]. Tetradecanoyl-[acp] + NADP+ <=> trans-Tetradec-2-enoyl-[acp] + NADPH + H+ (R04967, EC 2.3.1.85, 1.3.1.-). Catalysed by fatty acid synthase, animal type: fasn; mitochondrial enoyl-[acyl-carrier protein] reductase / trans-2-enoyl-CoA reductase: mecr.
25) Tetradecanoyl-[acp] + Malonyl-[acyl-carrier protein] => 3-Oxohexadecanoyl-[acp]. Tetradecanoyl-[acp] + Malonyl-[acyl-carrier protein] <=> 3-Oxohexadecanoyl-[acp] + CO2 + Acyl-carrier protein (R04968, EC 2.3.1.179, 2.3.1.85). Catalysed by fatty acid synthase, animal type: fasn; 3-oxoacyl-[acyl-carrier-protein] synthase II: oxsm.
26) 3-Oxohexadecanoyl-[acp] <=> (3R)-3-Hydroxypalmitoyl-[acyl-carrier protein]. (3R)-3-Hydroxypalmitoyl-[acyl-carrier protein] + NADP+ <=> 3-Oxohexadecanoyl-[acp] + NADPH + H+ (R04543, EC 2.3.1.85, 1.1.1.-). Catalysed by fatty acid synthase, animal type: fasn; carbonyl reductase 4 / 3-oxoacyl-[acyl-carrier protein] reductase beta subunit: cbr4.
27) (3R)-3-Hydroxypalmitoyl-[acyl-carrier protein] <=> trans-Hexadec-2-enoyl-[acp]. (3R)-3-Hydroxypalmitoyl-[acyl-carrier protein] <=> trans-Hexadec-2-enoyl-[acp] + H2O (R04544, EC 2.3.1.85, 4.2.1.-). Catalysed by fatty acid synthase, animal type: fasn; 3-hydroxyacyl-thioester dehydratase, animal type: 124402136.
28) trans-Hexadec-2-enoyl-[acp] <=> Hexadecanoyl-[acp]. Hexadecanoyl-[acp] + NADP+ <=> trans-Hexadec-2-enoyl-[acp] + NADPH + H+ (R04970, EC 2.3.1.85, 1.3.1.-). Catalysed by fatty acid synthase, animal type: fasn; mitochondrial enoyl-[acyl-carrier protein] reductase / trans-2-enoyl-CoA reductase: mecr.

Fatty acid biosynthesis, initiation (module M00082, complete in this genome)
1) Acetyl-CoA <=> Malonyl-CoA. ATP + Acetyl-CoA + HCO3- <=> ADP + Orthophosphate + Malonyl-CoA (R00742, EC 6.4.1.2). Catalysed by acetyl-CoA carboxylase / biotin carboxylase 2: acacb (124380419); acetyl-CoA carboxylase / biotin carboxylase 1: acaca (124378748).
2) Malonyl-CoA => Malonyl-[acyl-carrier protein]. Malonyl-CoA + Acyl-carrier protein <=> CoA + Malonyl-[acyl-carrier protein] (R01626, EC 2.3.1.39, 2.3.1.85). Catalysed by [acyl-carrier-protein] S-malonyltransferase: mcat (124401782); fatty acid synthase, animal type: fasn.
3) From the substrate of step 1: Acetyl-CoA => Acetyl-[acyl-carrier protein]. Acetyl-CoA + Acyl-carrier protein <=> CoA + Acetyl-[acyl-carrier protein] (R01624, EC 2.3.1.85). Catalysed by fatty acid synthase, animal type: fasn.
4) Acetyl-[acyl-carrier protein] + Malonyl-[acyl-carrier protein] => Acetoacetyl-[acp]. Reaction R04355 (fasn, oxsm), as in step 1 of module M00083.

Further reactions
- Hexadecanoic acid => Palmitoyl-CoA. ATP + Hexadecanoic acid + CoA <=> AMP + Palmitoyl-CoA + Diphosphate (R01280, EC 6.2.1.3). Catalysed by long-chain-fatty-acid---CoA ligase: acsl4b (124378862), acsl1a (124381087), acsl4a (124385980), acsl5 (124389315), acsl1b (124392517), acsl6 (124397673), acsl2 (124399963), acsl3b (124403247); long-chain-fatty-acid---CoA ligase: 124381048, acsbg1 (124392760), acsbg2 (124400336).
- Acyl-[acyl-carrier protein] + Malonyl-[acyl-carrier protein] => 3-Oxoacyl-[acyl-carrier protein]. Acyl-[acyl-carrier protein] + Malonyl-[acyl-carrier protein] <=> 3-Oxoacyl-[acyl-carrier protein] + CO2 + Acyl-carrier protein (R02768, EC 2.3.1.179). Catalysed by 3-oxoacyl-[acyl-carrier-protein] synthase II: oxsm.
- 3-Oxoacyl-[acyl-carrier protein] <=> (3R)-3-Hydroxyacyl-[acyl-carrier protein]. (3R)-3-Hydroxyacyl-[acyl-carrier protein] + NADP+ <=> 3-Oxoacyl-[acyl-carrier protein] + NADPH + H+ (R02767, EC 1.1.1.-). Catalysed by carbonyl reductase 4 / 3-oxoacyl-[acyl-carrier protein] reductase beta subunit: cbr4.
- (3R)-3-Hydroxyacyl-[acyl-carrier protein] <=> trans-2,3-Dehydroacyl-[acyl-carrier protein]. (3R)-3-Hydroxyacyl-[acyl-carrier protein] <=> trans-2,3-Dehydroacyl-[acyl-carrier protein] + H2O (R10208, EC 4.2.1.-). Catalysed by 3-hydroxyacyl-thioester dehydratase, animal type: 124402136.
- trans-2,3-Dehydroacyl-[acyl-carrier protein] <=> Acyl-[acyl-carrier protein]. Acyl-[acyl-carrier protein] + NADP+ <=> trans-2,3-Dehydroacyl-[acyl-carrier protein] + NADPH + H+ (R01404, EC 1.3.1.-). Catalysed by fatty acid synthase, animal type: fasn; mitochondrial enoyl-[acyl-carrier protein] reductase / trans-2-enoyl-CoA reductase: mecr.
- Hexadecanoyl-[acp] + Malonyl-[acyl-carrier protein] => 3-Oxostearoyl-[acp]. Hexadecanoyl-[acp] + Malonyl-[acyl-carrier protein] <=> 3-Oxostearoyl-[acp] + Acyl-carrier protein + CO2 (R07762, EC 2.3.1.179). Catalysed by 3-oxoacyl-[acyl-carrier-protein] synthase II: oxsm.
- Octanoyl-[acp] => Octanoic acid. Octanoyl-[acp] + H2O <=> Acyl-carrier protein + Octanoic acid (R08157, EC 3.1.2.21). Catalysed by medium-chain acyl-[acyl-carrier-protein] hydrolase: olah (124382229).
- Decanoyl-[acp] => Decanoic acid. Decanoyl-[acp] + H2O <=> Acyl-carrier protein + Decanoic acid (R08158, EC 3.1.2.21). Catalysed by medium-chain acyl-[acyl-carrier-protein] hydrolase: olah.
- Dodecanoyl-[acyl-carrier protein] => Dodecanoic acid. Dodecanoyl-[acyl-carrier protein] + H2O <=> Acyl-carrier protein + Dodecanoic acid (R04014, EC 3.1.2.21). Catalysed by medium-chain acyl-[acyl-carrier-protein] hydrolase: olah.
- Tetradecanoyl-[acp] => Tetradecanoic acid. Tetradecanoyl-[acp] + H2O <=> Acyl-carrier protein + Tetradecanoic acid (R08159, EC 3.1.2.14). Catalysed by fatty acid synthase, animal type: fasn.
- Hexadecanoyl-[acp] => Hexadecanoic acid. Hexadecanoyl-[acp] + H2O <=> Acyl-carrier protein + Hexadecanoic acid (R01706, EC 2.3.1.85). Catalysed by fatty acid synthase, animal type: fasn.
- Malonyl-CoA + Acetyl-CoA => Long-chain fatty acid. Acetyl-CoA + n Malonyl-CoA + 2n NADPH + 2n H+ <=> Long-chain fatty acid + n CO2 + 2n NADP+ + (n+1) CoA + n H2O (R05188, EC 2.3.1.85). Catalysed by fatty acid synthase, animal type: fasn.
- Long-chain fatty acid => Long-chain acyl-CoA. ATP + Long-chain fatty acid + CoA <=> AMP + Diphosphate + Long-chain acyl-CoA (R00390, EC 6.2.1.3). Catalysed by long-chain-fatty-acid---CoA ligase: acsl4b, acsl1a, acsl4a, acsl5, acsl1b, acsl6, acsl2, acsl3b; long-chain-fatty-acid---CoA ligase: 124381048, acsbg1, acsbg2.
- Malonate => Malonyl-CoA. ATP + Malonate + CoA <=> AMP + Diphosphate + Malonyl-CoA (R12300, EC 6.2.1.76, 6.2.1.-). Catalysed by malonyl-CoA/methylmalonyl-CoA synthetase: acsf3 (124380225).
- Long-chain acyl-[acyl-carrier protein] => Long-chain fatty acid. Long-chain acyl-[acyl-carrier protein] + H2O <=> Acyl-carrier protein + Long-chain fatty acid (R12329, EC 3.1.2.21). Catalysed by medium-chain acyl-[acyl-carrier-protein] hydrolase: olah.

Modules complete in this genome
- beta-Oxidation, acyl-CoA synthesis (M00086)
- Fatty acid biosynthesis, initiation (M00082)
- Fatty acid biosynthesis, elongation (M00083)
